L-tryptophan biosynthesis in Mesorhizobium delmotii

Class: Amino-acid biosynthesis. Proteins placed by automatic annotation (unreviewed entries).

Sub-pathway: L-tryptophan from chorismate
Step 1 of 5: anthranilate synthase (EC 4.1.3.27). Genes: trpE(G (BQ8482_280057, A0A2P9AMI3)
  chorismate + L-glutamine = anthranilate + pyruvate + L-glutamate + H(+) [RHEA:21732]
Step 2 of 5: anthranilate phosphoribosyltransferase (EC 2.4.2.18). Genes: trpD (BQ8482_100167, A0A2P9AA24)
  N-(5-phospho-beta-D-ribosyl)anthranilate + diphosphate = 5-phospho-alpha-D-ribose 1-diphosphate + anthranilate [RHEA:11768]
Step 3 of 5: phosphoribosylanthranilate isomerase (EC 5.3.1.24). Genes: trpF (BQ8482_110427, A0A2P9ABN5)
  N-(5-phospho-beta-D-ribosyl)anthranilate = 1-(2-carboxyphenylamino)-1-deoxy-D-ribulose 5-phosphate [RHEA:21540]
Step 4 of 5: indole-3-glycerol-phosphate synthase (EC 4.1.1.48). Genes: trpC (BQ8482_100166, A0A2P9AA22)
  1-(2-carboxyphenylamino)-1-deoxy-D-ribulose 5-phosphate + H(+) = (1S,2R)-1-C-(indol-3-yl)glycerol 3-phosphate + CO2 + H2O [RHEA:23476]
Step 5 of 5: tryptophan synthase (EC 4.2.1.20). Genes: trpA (BQ8482_110425, A0A2P9ABH7), trpB (BQ8482_110426, A0A2P9ABI3)
  (1S,2R)-1-C-(indol-3-yl)glycerol 3-phosphate + L-serine = D-glyceraldehyde 3-phosphate + L-tryptophan + H2O [RHEA:10532]
